Pathway: Carbapenem biosynthesis - Mycobacterium kokjensenii
KEGG pathway mkk00332
Organism: Mycobacterium kokjensenii (Prokaryotes > Bacteria > Actinomycetota > Mycolicibacter)
Projected from a reference pathway through KEGG orthologs, so not all of it need apply to this organism.
Only part of this genome's gene assignments is listed here.
Class: Metabolism > Biosynthesis of other secondary metabolites

Reactions
* L-Glutamate => L-Glutamyl 5-phosphate. ATP + L-Glutamate <=> ADP + L-Glutamyl 5-phosphate (R00239, EC 2.7.2.11). Catalysed by glutamate 5-kinase: proB (MU0083_001299).
